One subsystem of EMBL GEMs Mycobacterium vaccae 95051, a genome-scale metabolic model of Mycobacterium vaccae 95051: 11 reactions and 13 genes.
The model file names no subsystems; reactions are grouped by the subsystem or pathway that their identifiers have in BiGG, VMH, KEGG or MetaCyc, so a group may be only a fragment of its pathway.

1. Benzoate 1,2-dioxygenase, EC 1.14.12.10
   H+ + NADH + O2 + Benzoate -> NAD+ + Cis-1,2-Dihydroxycyclohexa-3,5-diene-1-carboxylate  (cytosol)
   Genes: (WP_003931695.1 and WP_040542088.1) or (WP_003931695.1 and WP_003931696.1 and WP_040542088.1)

2. 1,2-dihydrodihydroxybenzoate dehydrogenase, EC 1.3.1.25
   NAD+ + Cis-1,2-Dihydroxycyclohexa-3,5-diene-1-carboxylate -> CO2 + NADH + Catechol  (cytosol)
   Genes: WP_003931416.1

3. Catechol 1,2-dioxygenase;, EC 1.13.11.1
   O2 + Catechol -> 2 H+ + Cis,cis-Muconate  (cytosol)
   Genes: WP_003931699.1

4. Muconate cycloisomerase, EC 5.5.1.1
   H+ + Cis,cis-Muconate <-> Mucolactone  (cytosol)
   Genes: WP_003931698.1

5. Mucolactone isomerase, EC 5.3.3.4
   Mucolactone <-> 5-Oxo-4,5-dihydrofuran-2-acetate  (cytosol)
   Genes: WP_003931700.1

6. 3-oxoadipate enol-lactone hydrolase, EC 3.1.1.24
   H2O + 5-Oxo-4,5-dihydrofuran-2-acetate -> H+ + 3-Oxoadipate  (cytosol)
   Genes: WP_003931690.1

7. 3-oxoadipate CoA-transferase, EC 2.8.3.6
   Succinyl-CoA + 3-Oxoadipate -> 3-Oxoadipyl-CoA + Succinate  (cytosol)

8. Dehydroshikimate dehydratase, EC 4.2.1.118
   3-Dehydroshikimate -> H2O + 3,4-Dihydroxybenzoate  (cytosol)
   Genes: WP_003929152.1

9. Protocatechuate 3 4 dioxygenase, EC 1.13.11.3
   O2 + 3,4-Dihydroxybenzoate -> 2 H+ + Cis,cis-Butadiene-1,2,4-tricarboxylate  (cytosol)
   Genes: WP_003929146.1 and WP_003929147.1

10. MUCCY kt, EC 5.5.1.2
   H+ + Cis,cis-Butadiene-1,2,4-tricarboxylate -> 4-Carboxymuconolactone  (cytosol)
   Genes: WP_003929145.1

11. 4CMLCL kt, EC 4.1.1.44
   H+ + 4-Carboxymuconolactone -> CO2 + 5-Oxo-4,5-dihydrofuran-2-acetate  (cytosol)
   Genes: WP_003929144.1

Subsystem: Aromatic Compounds Degradation, B Ketoadipate pathway